Organism: Utricularia gibba
Source: MapMan bin assignment (PLAZA 5.0)

Genes assigned to this bin (4):
unitig_26.g9153, unitig_27.g25126, unitig_699.g19460, unitig_749.g14209

MapMan bin: Cell cycle organisation > germline development > embryogenesis > E3 ubiquitin protein ligase (RHF)
Identifier: 13.7.4.4
Parent bin: Cell cycle organisation > germline development > embryogenesis
